A KEGG organism pathway
Organism: Schinkia acidoalkalinis CFF1
Projected from a reference pathway through KEGG orthologs, so not all of it need apply to this organism.
Only part of this genome's gene assignments is listed here.

Reaction sequence 1 (genes listed for only part of it):
1) Glycine + Lipoylprotein => [Protein]-S8-aminomethyldihydrolipoyllysine + CO2. Reaction R03425.
2) [Protein]-S8-aminomethyldihydrolipoyllysine + Tetrahydrofolate <=> Dihydrolipoylprotein + 5,10-Methylenetetrahydrofolate + Ammonia (R04125, EC 2.1.2.10). Catalysed by glycine cleavage system T protein (aminomethyltransferase): gcvT (ACNQFZ_17100).
3) Dihydrolipoylprotein <=> Lipoylprotein. Dihydrolipoylprotein + NAD+ <=> Lipoylprotein + NADH + H+ (R03815, EC 1.8.1.4). Catalysed by dihydrolipoyl dehydrogenase: lpdA (ACNQFZ_03910), lpdA (ACNQFZ_17360).
4) From the substrate of step 2: Glycine + Tetrahydrofolate => Ammonia + 5,10-Methylenetetrahydrofolate. Glycine + Tetrahydrofolate + NAD+ <=> 5,10-Methylenetetrahydrofolate + Ammonia + CO2 + NADH + H+ (R01221, EC 1.4.1.27). Catalysed by dihydrolipoyl dehydrogenase: lpdA; glycine cleavage system T protein (aminomethyltransferase): gcvT.

Further reactions:
- Enzyme N6-(dihydrolipoyl)lysine <=> Enzyme N6-(lipoyl)lysine. Enzyme N6-(dihydrolipoyl)lysine + NAD+ <=> Enzyme N6-(lipoyl)lysine + NADH + H+ (R07618, EC 1.8.1.4). Catalysed by dihydrolipoyl dehydrogenase: lpdA.

The pathway described above: Lipoic acid metabolism - Schinkia acidoalkalinis CFF1
KEGG pathway sacl00785
Class: Metabolism > Metabolism of cofactors and vitamins
